Organism: Sulfidibacter corallicola M133, genome GCF_017498545.1 (Acidobacteriota); 22 of 37 orthologous groups of one pathway present.

- MltE, Lytic murein transglycosylase or regulatory protein (may contain LysM/invasin domain), includes type III secretion system proteins IagB/IpgF/YsaH (COG0741): J3U87_RS05865 (WP_237382099.1, 209 aa), J3U87_RS09670 (WP_237382839.1, 239 aa), J3U87_RS12385 (WP_237383352.1, 743 aa), J3U87_RS26750 (WP_237378852.1, 622 aa)
- LcrH, Type III secretion system chaperone LcrH/SycD/CesD/SicA/SscA/SscB, contains TPR repeats (COG6021): J3U87_RS01595 (WP_237381271.1, 167 aa)
- SctD, Type III secretion system inner ring protein YscD/PrgH/EscD/HrpQ, SctD family (COG6011): J3U87_RS01570 (WP_237381266.1, 463 aa)
- SctF, Type III secretion system needle protein YscF/PrgI/MxiH/EscF/SsaG, SctF family (COG6012): J3U87_RS01560 (WP_237381264.1, 76 aa)
- SctI, Type III secretion system inner rod protein YscI/LcrO/PrgJ/MxiI/HrpB, SctI family (COG6013): J3U87_RS01550 (WP_237381262.1, 166 aa)
- SctJ, Type III secretion system inner ring protein YscJ/PrgK/MxiJ/HrcJ, SctJ family (COG4669): J3U87_RS01545 (WP_237381261.1, 272 aa)
- SctK, Type III secretion system protein YscK/OrgA/HrpD, SctK family (COG6014): J3U87_RS01540 (WP_237381260.1, 227 aa)
- SctL, Flagellar biosynthesis/Type III secretion system stator protein FliH/YscL/OrgB/HrpE, SctL family (COG1317): J3U87_RS01535 (WP_237381259.1, 207 aa), J3U87_RS06090 (WP_237382141.1, 259 aa)
- SctN, Flagellar biosynthesis/Type III secretion system ATPase FliI/YscN/InvC/EscN, SctN family (COG1157): J3U87_RS01530 (WP_237381258.1, 443 aa), J3U87_RS06095 (WP_237382142.1, 451 aa)
- SctO, Type III secretion system central stalk protein YscO/InvI, SctO family (COG6015): J3U87_RS01525 (WP_237381257.1, 178 aa)
- SctP, Type III secretion system needle length ruler YscP/SsaP/HrpP, SctP family (COG6016): J3U87_RS01520 (WP_237381256.1, 466 aa)
- SctQ, Flagellar biosynthesis/Type III secretion system protein FliN/YscQ/SpaO/HrcQ, SctQ family (COG1886): J3U87_RS01515 (WP_237381255.1, 355 aa), J3U87_RS08135 (WP_237382542.1, 97 aa)
- SctR, Type III secretion system protein YscR/SpaP/EscR/HrcR, SctR family (COG4790): J3U87_RS01510 (WP_237381254.1, 218 aa)
- SctS, Type III secretion system protein YscS/SpaQ/EscS/HrcS, SctS family (COG4794): J3U87_RS01505 (WP_237381253.1, 89 aa)
- SctT, Type III secretion system protein YscT/SpaR/EscT/HrcT, SctT family (COG4791): J3U87_RS01500 (WP_237381252.1, 261 aa)
- SctV, Type III secretion system gate protein YscV/InvA/EscV/HrcV, SctV family (COG4789): J3U87_RS01455 (WP_237381243.1, 694 aa)
- SctW, Type III secretion system gate keeper YopN/LcrE/InvE/HrpJ, SctW family (COG6017): J3U87_RS01485 (WP_237381249.1, 377 aa)
- SycN, Type III secretion system chaperone SycN (COG6023): J3U87_RS01480 (WP_237381248.1, 121 aa)
- TyeA, Type III secretion system gate regulator TyeA, interacts with or fused to YopN/HrpJ/SctW (COG6024): J3U87_RS01485 (WP_237381249.1, 377 aa)
- YlqH, Type III secretion system substrate exporter, FlhB-like (COG2257): J3U87_RS21665 (WP_237377867.1, 92 aa)
- YopM, Type III secretion system effector YopM, contains leucine-rich repeats (COG4886): J3U87_RS03460 (WP_237381636.1, 592 aa), J3U87_RS05105 (WP_237381954.1, 661 aa), J3U87_RS10020 (WP_237382907.1, 467 aa), J3U87_RS14255 (WP_237383721.1, 1099 aa), J3U87_RS17140 (WP_237384277.1, 644 aa), J3U87_RS17145 (WP_237384278.1, 372 aa), J3U87_RS21495 (WP_237377833.1, 677 aa), J3U87_RS23750 (WP_237378269.1, 1026 aa), J3U87_RS24905 (WP_237378495.1, 658 aa), J3U87_RS25615 (WP_237378634.1, 967 aa), J3U87_RS27135 (WP_237378925.1, 1145 aa), J3U87_RS29645 (WP_237379410.1, 622 aa), J3U87_RS29770 (WP_237379435.1, 1142 aa), J3U87_RS31000 (WP_237379678.1, 1680 aa), J3U87_RS32250 (WP_237379924.1, 3308 aa), J3U87_RS35090 (WP_272932439.1, 1798 aa)
- YscB, Type III secretion system pore protein YscB, YscB/CesT family (COG6020): J3U87_RS00365 (WP_237381036.1, 165 aa), J3U87_RS00370 (WP_237381037.1, 160 aa), J3U87_RS01580 (WP_237381268.1, 143 aa), J3U87_RS02940 (WP_237381532.1, 158 aa), J3U87_RS16695 (WP_237384191.1, 154 aa), J3U87_RS16705 (WP_237384193.1, 166 aa), J3U87_RS22750 (WP_237378068.1, 161 aa), J3U87_RS23075 (WP_237378135.1, 171 aa), J3U87_RS24065 (WP_237378330.1, 160 aa), J3U87_RS24750 (WP_237378465.1, 185 aa), J3U87_RS24770 (WP_237378469.1, 184 aa), J3U87_RS25135 (WP_237378541.1, 160 aa), J3U87_RS25190 (WP_272932418.1, 161 aa), J3U87_RS25515 (WP_237378614.1, 177 aa), J3U87_RS27820 (WP_237379055.1, 155 aa), J3U87_RS27825 (WP_237379056.1, 183 aa), J3U87_RS29210 (WP_237379325.1, 156 aa), J3U87_RS29305 (WP_237379343.1, 163 aa), J3U87_RS29930 (WP_237379467.1, 176 aa), J3U87_RS32745 (WP_237380042.1, 161 aa)
Not found in this genome: FlgN (COG3418), LcrQ (COG6030), SctA (COG6009), SctB (COG6010), SctE (COG5613), SctG (COG3126), SctU (COG4792), YopE (COG6025), YopH (COG5599), YopP (COG6026), YopR (COG6028), YopT (COG6029), YscE (COG6019), YscG (COG6018), YscX (COG6022)

Pathway or system: Type III secretion system.
